Glycolysis in Streptomyces calvus

Class: Carbohydrate degradation. Proteins placed by automatic annotation (unreviewed entries).

Sub-pathway: D-glyceraldehyde 3-phosphate and glycerone phosphate from D-glucose
Step 2 of 4: glucose-6-phosphate isomerase (EC 5.3.1.9). Genes: pgi (CD934_03815, A0A514JKM6), pgi (CD934_25895, A0A514JWM3)
  alpha-D-glucose 6-phosphate = beta-D-fructose 6-phosphate [RHEA:11816]
Step 3 of 4: 6-phosphofructokinase (EC 2.7.1.11). Genes: pfkA (CD934_09985, A0A514JNS8), pfkA (CD934_29635, A0A514JYB7)
  beta-D-fructose 6-phosphate + ATP = beta-D-fructose 1,6-bisphosphate + ADP + H(+) [RHEA:16109]
Step 4 of 4: fructose-bisphosphate aldolase (EC 4.1.2.13). Genes: CD934_16230 (A0A514JT25)
  beta-D-fructose 1,6-bisphosphate = D-glyceraldehyde 3-phosphate + dihydroxyacetone phosphate [RHEA:14729]

Sub-pathway: D-glyceraldehyde 3-phosphate from glycerone phosphate
Step 1 of 1: triose-phosphate isomerase (EC 5.3.1.1). Genes: tpiA (CD934_25880, A0A514JWE8)
  D-glyceraldehyde 3-phosphate = dihydroxyacetone phosphate [RHEA:18585]

Sub-pathway: pyruvate from D-glyceraldehyde 3-phosphate
Step 2 of 5: phosphoglycerate kinase (EC 2.7.2.3). Genes: pgk (CD934_25875, A0A514JWF2)
  (2R)-3-phosphoglycerate + ATP = (2R)-3-phospho-glyceroyl phosphate + ADP [RHEA:14801]
Step 3 of 5: phosphoglycerate mutase (2,3-diphosphoglycerate-dependent) (EC 5.4.2.11); phosphoglycerate mutase (2,3-diphosphoglycerate-independent) (EC 5.4.2.12). Genes: gpmA (CD934_13545, A0A514JQJ4)
  (2R)-2-phosphoglycerate = (2R)-3-phosphoglycerate [RHEA:15901]
Step 4 of 5: phosphopyruvate hydratase (EC 4.2.1.11). Genes: eno (CD934_19855, A0A514K2I3)
  (2R)-2-phosphoglycerate = phosphoenolpyruvate + H2O [RHEA:10164]
Step 5 of 5: pyruvate kinase (EC 2.7.1.40). Genes: pyk (CD934_10000, A0A514JNS5), pyk (CD934_25465, A0A514JXU2)
  pyruvate + ATP = phosphoenolpyruvate + ADP + H(+) [RHEA:18157]
